One subsystem of Gut microbiome atlas model msp_0556, a genome-scale metabolic model of unclassified Clostridiales 4 (metagenomic species pangenome msp_0556): 9 reactions.
The model file names no subsystems; reactions are grouped by the subsystem or pathway that their identifiers have in BiGG, VMH, KEGG or MetaCyc, so a group may be only a fragment of its pathway.

1. 5,10-methylenetetrahydrofolate:NADP+ oxidoreductase, EC 1.5.1.5
   NADP + 5-10-Methylenetetrahydrofolate <-> NADPH + 5-10-Methenyltetrahydrofolate  (cytosol)

2. 5,10-Methenyltetrahydrofolate 5-hydrolase(decyclizing), EC 3.5.4.9, 6.3.4.3
   H2O + 5-10-Methenyltetrahydrofolate <-> H+ + 10-Formyltetrahydrofolate  (cytosol)

3. 10-Formyltetrahydrofolate:L-methionyl-tRNA N-formyltransferase, EC 2.1.2.9
   10-Formyltetrahydrofolate + L-Methionyl-tRNA -> H+ + Tetrahydrofolate + N-Formylmethionyl-tRNA  (cytosol)

4. Formate:tetrahydrofolate ligase (ADP-forming), EC 3.5.4.9, 6.3.4.3
   ATP + Formate + Tetrahydrofolate -> ADP + Phosphate + 10-Formyltetrahydrofolate  (cytosol)

5. 5,6,7,8-Tetrahydrofolate:NAD+ oxidoreductase, EC 1.5.1.3
   2 NAD + Tetrahydrofolate <-> 2 NADH + 2 H+ + Folate  (cytosol)

6. rxn03005, EC 2.1.2.2
   H2O + 5-10-Methenyltetrahydrofolate + GAR -> 2 H+ + Tetrahydrofolate + N-Formyl-GAR  (cytosol)

7. 5-methyltetrahydrofolate:NADP+ oxidoreductase, EC 1.5.1.20, 1.7.99.5
   NADPH + H+ + 5-10-Methylenetetrahydrofolate -> NADP + 5-Methyltetrahydrofolate  (cytosol)

8. 5-Formyltetrahydrofolate cyclo-ligase (ADP-forming), EC 6.3.3.2
   ATP + 5-Formyltetrahydrofolate -> ADP + Phosphate + 5-10-Methenyltetrahydrofolate  (cytosol)

9. 5-methyltetrahydrofolate:NAD+ oxidoreductase, EC 1.5.1.20
   NADH + H+ + 5-10-Methylenetetrahydrofolate -> NAD + 5-Methyltetrahydrofolate  (cytosol)

Subsystem: One carbon pool by folate